MapMan bin: Protein modification > protein folding > FKBP-type chaperone activities > peptidyl-prolyl cis-trans isomerase *(FKBP16-2)
Species: Solanum tuberosum
Database: MapMan bin assignment (Mercator4 v7, UniTato)
Identifier: 18.14.2.3
Parent bin: Protein modification > protein folding > FKBP-type chaperone activities

Genes assigned to this bin (2):
- Soltu.DM.04G022190
- Soltu.DM.08G002000
